RNA degradation - Solea senegalensis (Senegalese sole)
KEGG pathway ssen03018
Organism: Solea senegalensis (Senegalese sole) (Eukaryotes > Animals > Fishes > other Teleostei)
Projected from a reference pathway through KEGG orthologs, so not all of it need apply to this organism.
Class: Genetic Information Processing > Folding, sorting and degradation

The correct processing, quality control and turnover of cellular RNA molecules are critical to many aspects in the expression of genetic information. In eukaryotes, two major pathways of mRNA decay exist and both pathways are initiated by poly(A) shortening of the mRNA. In the 5' to 3' pathway, this is followed by decapping which then permits the 5' to 3' exonucleolytic degradation of transcripts. In the 3' to 5' pathway, the exosome, a large multisubunit complex, plays a key role. The exosome exists in archaeal cells, too. In bacteria, endoribonuclease E, a key enzyme involved in RNA decay and processing, organizes a protein complex called degradosome. RNase E or R interacts with the phosphate-dependent exoribonuclease polynucleotide phosphorylase, DEAD-box helicases, and additional factors in the RNA-degrading complex.

Interactions and regulation (reference wiring, genes placed by orthology)
* Key: -> activation, -| inhibition, => induced expression, =| repressed expression, --- binding, -+- dissociation, ..> indirect effect, -/- lost interaction, ... state change.
* pan2 --- pan3
* pabpc4/122774764 [PABPC]/122786804 [PABPC] --- tob1b group (tob1b, btg1, btg4, btg3, 122762736 [TOB], 122765431 [TOB], si:dkey-79d12.5, 122783776 [TOB], 122784499 [TOB], 122785642 [TOB], 122785745 [TOB])
* pabpc4/122774764 [PABPC]/122786804 [PABPC] -> pan3 (binding/association)
* pabpc4/122774764 [PABPC]/122786804 [PABPC] -> cnot7/cnot8/122782233 [CNOT7_8]

Genes
* exosc2 (122758243): exosome complex component RRP4 [K03679]
* mtrex (122758410): exosome RNA helicase MTR4 [K12598; EC 5.6.2.6]
* dcp2 (122758692): m7GpppN-mRNA hydrolase [K12613; EC 3.6.1.62]
* hspa9 (122759037): stress-70 protein, mitochondrial [K04043]
* cnot9 (122759045): CCR4-NOT transcription complex subunit 9 [K12606]
* tob1b (122759677): protein Tob1b [K14443]
* 122759882: probable ATP-dependent RNA helicase ddx6 [K12614; EC 5.6.2.7]
* 122760311: exosome complex component RRP42-like [K12589]
* edc3 (122760727): enhancer of mRNA-decapping protein 3 [K12615]
* lsm8 (122761037): LSM8 homolog, U6 small nuclear RNA associated [K12627]
* pabpc4 (122761256): polyadenylate-binding protein 4 isoform X1 [K13126]
* 122761366: m7GpppX diphosphatase-like [K12584; EC 3.6.1.59]
* cnot10 (122762540): CCR4-NOT transcription complex subunit 10 isoform X1 [K12607]
* 122762736: protein BTG3-like [K14443]
* pfkla (122765084): ATP-dependent 6-phosphofructokinase, liver type [K00850; EC 2.7.1.11]
* pfkpa (122765097): ATP-dependent 6-phosphofructokinase, platelet type isoform X1 [K00850; EC 2.7.1.11]
* 122765431: protein BTG3-like [K14443]
* eno3 (122766057): beta-enolase [K01689; EC 4.2.1.11]
* 122766312: CCR4-NOT transcription complex subunit 2-like isoform X1 [K12605]
* btg1 (122766613): protein BTG1 [K14443]
* xrn1 (122766761): 5'-3' exoribonuclease 1 [K12618; EC 3.1.13.-]
* dcp1b (122767005): mRNA-decapping enzyme 1B [K12611; EC 3.-.-.-]
* lsm3 (122767705): snRNA-associated Sm-like protein LSm3 [K12622]
* eno1b (122768192): enolase 1b, (alpha) [K01689; EC 4.2.1.11]
* pfkmb (122768259): phosphofructokinase, muscle b [K00850; EC 2.7.1.11]
* skic3 (122769371): tetratricopeptide repeat protein 37 [K12600]
* cnot6l (122769894): CCR4-NOT transcription complex subunit 6-like [K12603; EC 3.1.13.4]
* lsm1 (122769987): U6 snRNA-associated Sm-like protein LSm1 [K12620]
* lsm6 (122770443): U6 snRNA-associated Sm-like protein LSm6 [K12625]
* 122770465: ATP-dependent 6-phosphofructokinase, platelet type-like isoform X1 [K00850; EC 2.7.1.11]
* exosc9 (122770555): exosome complex component RRP45 [K03678]
* 122770957: stress-70 protein, mitochondrial-like [K04043]
* patl1 (122771281): protein PAT1 homolog 1 [K12617]
* zcchc7 (122771340): zinc finger CCHC domain-containing protein 7 [K12597]
* exosc1 (122771449): exosome complex component CSL4 isoform X1 [K07573]
* parn (122771581): poly(A)-specific ribonuclease PARN [K01148; EC 3.1.13.4]
* tent4b (122772188): terminal nucleotidyltransferase 4B [K03514; EC 2.7.7.19]
* dis3l (122772547): DIS3-like exonuclease 1 [K18681; EC 3.1.13.-]
* exosc5 (122772964): exosome complex component RRP46 [K12590]
* ddx6 (122773408): probable ATP-dependent RNA helicase ddx6 [K12614; EC 5.6.2.7]
* dhx36 (122773793): ATP-dependent DNA/RNA helicase DHX36 [K14442; EC 5.6.2.6]
* pan3 (122774015): PAN2-PAN3 deadenylation complex subunit PAN3 isoform X1 [K12572]
* 122774442: terminal nucleotidyltransferase 4A-like isoform X1 [K03514; EC 2.7.7.19]
* cnot3a (122774531): CCR4-NOT transcription complex subunit 3a isoform X1 [K12580]
* si:dkey-79d12.5 (122774567): protein BTG4 [K14443]
* 122774764: polyadenylate-binding protein 1A [K13126]
* lsm5 (122775128): U6 snRNA-associated Sm-like protein LSm5 [K12624]
* 122775229: gamma-enolase-like isoform X1 [K01689; EC 4.2.1.11]
* mphosph6 (122775402): M-phase phosphoprotein 6 [K12593]
* cnot1 (122775572): CCR4-NOT transcription complex subunit 1 isoform X1 [K12604]
* cnot2 (122775639): CCR4-NOT transcription complex subunit 2 [K12605]
* exosc6 (122775692): exosome complex component MTR3 [K12587]
* edc4 (122775714): enhancer of mRNA-decapping protein 4 [K12616]
* exosc4 (122775824): exosome complex component RRP41 [K11600]
* cnot4a (122776050): CCR4-NOT transcription complex subunit 4 isoform X1 [K10643; EC 2.3.2.27]
* skic8 (122776147): WD repeat-containing protein 61 [K12602]
* zgc:103759 (122776679): U8 snoRNA-decapping enzyme isoform X1 [K16855; EC 3.6.1.62, 3.6.1.64]
* pan2 (122777043): PAN2-PAN3 deadenylation complex catalytic subunit PAN2 isoform X1 [K12571; EC 3.1.13.4]
* 122777079: ATP-dependent 6-phosphofructokinase, muscle type-like [K00850; EC 2.7.1.11]
* dcp1a (122777144): mRNA-decapping enzyme 1A [K12610; EC 3.-.-.-]
* eno1a (122777438): enolase 1a, (alpha) isoform X1 [K01689; EC 4.2.1.11]
* exosc10 (122777719): exosome component 10 [K12591; EC 3.1.13.-]
* cnot7 (122778134): CCR4-NOT transcription complex subunit 7 [K12581]
* exosc3 (122778198): exosome complex component RRP40 [K03681]
* 122778300: zinc finger CCHC domain-containing protein 7-like isoform X1 [K12597]
* cnot6a (122778391): CCR4-NOT transcription complex subunit 6a [K12603; EC 3.1.13.4]
* 122778794: m7GpppX diphosphatase-like [K12584; EC 3.6.1.59]
* btg4 (122779582): protein BTG4 [K14443]
* 122779619: exosome complex component RRP43-like [K12586]
* btg3 (122779775): protein BTG3 [K14443]
* 122779779: exosome complex component RRP43-like [K12586]
* cnot8 (122779994): CCR4-NOT transcription complex subunit 8 [K12581]
* lsm4 (122780412): U6 snRNA-associated Sm-like protein LSm4 [K12623]
* lsm2 (122780444): smx5 [K12621]
* lsm7 (122780955): U6 snRNA-associated Sm-like protein LSm7 [K12626]
* 122781435: polyribonucleotide nucleotidyltransferase 1, mitochondrial [K00962; EC 2.7.7.8]
* dis3 (122781869): exosome complex exonuclease RRP44 [K12585; EC 3.1.13.-]
* 122782233: CCR4-NOT transcription complex subunit 7 [K12581]
* c1d (122782325): nuclear nucleic acid-binding protein C1D [K12592]
* 122783776: protein BTG3-like [K14443]
* xrn2 (122784340): 5'-3' exoribonuclease 2 isoform X1 [K12619; EC 3.1.13.-]
* 122784499: protein BTG3-like [K14443]
* hspd1 (122785060): 60 kDa heat shock protein, mitochondrial [K04077; EC 5.6.1.7]
* 122785642: protein Tob2 [K14443]
* 122785745: protein Tob1-like [K14443]
* tent4a (122786012): terminal nucleotidyltransferase 4A isoform X1 [K03514; EC 2.7.7.19]
* 122786215: probable ATP-dependent RNA helicase ddx6 [K12614; EC 5.6.2.7]
* 122786507: CCR4-NOT transcription complex subunit 3-like [K12580]
* 122786541: exosome complex component RRP42-like [K12589]
* skic2 (122786634): helicase SKI2W [K12599; EC 5.6.2.6]
* 122786657: gamma-enolase [K01689; EC 4.2.1.11]
* 122786804: polyadenylate-binding protein 1-like [K13126]

Related pathways
* mRNA surveillance pathway
